Organism: Glycine max
Source: MapMan bin assignment (MapMan store resource 533)

Genes assigned to this bin (7):
- LOC100778196 (heat shock 70 kDa protein 14)
- LOC100780156 (heat shock 70 kDa family protein)
- LOC100783952 (heat shock 70 kDa protein 16)
- LOC100795914 (heat shock 70 kDa protein 16)
- LOC100808218 (heat shock 70 kDa protein 16)
- LOC100813658 (heat shock 70 kDa protein 14)
- LOC100816539 (heat shock 70 kDa protein 14)

MapMan bin: Protein homeostasis > protein quality control > ER Quality Control (ERQC) machinery > BiP chaperone system > ERdj3B-BiP-SDF2 chaperone complex > chaperone component BiP
Identifier: 19.1.1.2.1.1
Parent bin: Protein homeostasis > protein quality control > ER Quality Control (ERQC) machinery > BiP chaperone system > ERdj3B-BiP-SDF2 chaperone complex
